Organism: Homo sapiens
Evidence: text mining, prediction, high-throughput screens or automatic expansion of pathway diagrams; not curated as such by hand

Text-mined or predicted regulation:
- Transcription factors without a cited paper, each regulates transcription of [this gene product]: CTCF, EGR1 [PAZAR, DoRothEA confidence D]

Target: CACTIN-AS1
Identifier: Q8N1I8
Protein name: Putative uncharacterized protein encoded by CACTIN-AS1